Organism: Medicago truncatula
Source: MapMan bin assignment (PLAZA 5.0)

Genes assigned to this bin (13):
Medtr8g432450, Medtr8g432490, Medtr8g432470, Medtr8g432480, Medtr8g432370, Medtr8g432440, Medtr3g064780, Medtr8g432400, Medtr8g432420, Medtr8g432350, Medtr8g432460, Medtr8g432390, Medtr7g076000

MapMan bin: Multi-process regulation > Programmed Cell Death (PCD) system > BON-interacting PCD co-suppressor (BAP)
Identifier: 27.2.6
Parent bin: Multi-process regulation > Programmed Cell Death (PCD) system
